Protein biosynthesis > organelle machinery > mitochondrial ribosome > mitochondrial ribosome-associated proteins
Saccharum spontaneum, MapMan bin assignment (PLAZA 5.0)

Identifier: 17.7.1.3
Parent bin: Protein biosynthesis > organelle machinery > mitochondrial ribosome
Child terms with annotated genes: Protein biosynthesis > organelle machinery > mitochondrial ribosome > mitochondrial ribosome-associated proteins > regulatory protein (PNM1) (1); Protein biosynthesis > organelle machinery > mitochondrial ribosome > mitochondrial ribosome-associated proteins > regulatory protein (PPR336) (3); Protein biosynthesis > organelle machinery > mitochondrial ribosome > mitochondrial ribosome-associated proteins > ribosome biogenesis GTPase (SIN2) (5)

Protein biosynthesis > organelle machinery > mitochondrial ribosome > mitochondrial ribosome-associated proteins > regulatory protein (PNM1) (1):
- Sspon.02G0003780-2B

Protein biosynthesis > organelle machinery > mitochondrial ribosome > mitochondrial ribosome-associated proteins > regulatory protein (PPR336) (3):
- Sspon.03G0004440-1A
- Sspon.03G0004440-1P
- Sspon.03G0004440-2C

Protein biosynthesis > organelle machinery > mitochondrial ribosome > mitochondrial ribosome-associated proteins > ribosome biogenesis GTPase (SIN2) (5):
Sspon.01G0018130-1A, Sspon.01G0018130-1T, Sspon.01G0018130-2B, Sspon.01G0018130-3C, Sspon.01G0018130-4D
